L-kynurenine degradation in Chloebia gouldiae

Class: Amino-acid degradation. Proteins placed by automatic annotation (unreviewed entries).

Sub-pathway: kynurenate from L-kynurenine
Step 1 of 2: kynurenine--oxoglutarate transaminase (EC 2.6.1.7); cysteine-S-conjugate beta-lyase (EC 4.4.1.13); kynurenine--glyoxylate transaminase (EC 2.6.1.63). Genes: DV515_00004906 (A0A3L8SQH6)
  L-kynurenine + 2-oxoglutarate = kynurenate + L-glutamate + H2O [RHEA:65560]
  an S-substituted L-cysteine + H2O = a thiol + pyruvate + NH4(+) [RHEA:18121]
  L-kynurenine + glyoxylate = kynurenate + glycine + H2O [RHEA:65896]
  3-hydroxy-L-kynurenine + glyoxylate = xanthurenate + glycine + H2O [RHEA:65900]
